Folate transport and metabolism - Mangrovibacter phragmitis
KEGG pathway mphg04981
Organism: Mangrovibacter phragmitis (Prokaryotes > Bacteria > Enterobacteria > Mangrovibacter)
The steps and any description are KEGG's general ones. This genome's genes are matched to them by orthology.
Class: Organismal Systems > Digestive system

Genes:
* MPHASIOC01_003320: 5-formyltetrahydrofolate cyclo-ligase [K01934; EC 6.3.3.2]
* folA (MPHASIOC01_004555): (GenBank) type 3 dihydrofolate reductase [K00287; EC 1.5.1.3]
* glyA (MPHASIOC01_002834): (GenBank) serine hydroxymethyltransferase [K00600; EC 2.1.2.1]
* thyA (MPHASIOC01_003233): (GenBank) thymidylate synthase [K00560; EC 2.1.1.45]
* mmuM (MPHASIOC01_004226): (GenBank) homocysteine S-methyltransferase [K00547; EC 2.1.1.10]
* metH (MPHASIOC01_005149): (GenBank) methionine synthase [K00548; EC 2.1.1.13]
